Pathway: Purine metabolism - Rosa chinensis (China rose)
KEGG pathway rcn00230
Organism: Rosa chinensis (China rose) (Eukaryotes > Plants > Eudicots > Rose family)
Projected from a reference pathway through KEGG orthologs, so not all of it need apply to this organism.
Class: Metabolism > Nucleotide metabolism

De novo purine biosynthesis, PRPP + glutamine => IMP (module M00048, complete in this genome):
1) 5-Phospho-alpha-D-ribose 1-diphosphate + L-Glutamine => 5-Phosphoribosylamine. 5-Phosphoribosylamine + Diphosphate + L-Glutamate <=> L-Glutamine + 5-Phospho-alpha-D-ribose 1-diphosphate + H2O (R01072, EC 2.4.2.14). Catalysed by amidophosphoribosyltransferase: 112171114, 112172750.
2) 5-Phosphoribosylamine => 5'-Phosphoribosylglycinamide. ATP + 5-Phosphoribosylamine + Glycine <=> ADP + Orthophosphate + 5'-Phosphoribosylglycinamide (R04144, EC 6.3.4.13). Catalysed by phosphoribosylamine---glycine ligase: 112182719.
3) 5'-Phosphoribosylglycinamide => 5'-Phosphoribosyl-N-formylglycinamide. 10-Formyltetrahydrofolate + 5'-Phosphoribosylglycinamide <=> Tetrahydrofolate + 5'-Phosphoribosyl-N-formylglycinamide (R04325, EC 2.1.2.2). Catalysed by phosphoribosylglycinamide formyltransferase: 112179610.
4) 5'-Phosphoribosyl-N-formylglycinamide => 2-(Formamido)-N1-(5'-phosphoribosyl)acetamidine. ATP + 5'-Phosphoribosyl-N-formylglycinamide + L-Glutamine + H2O <=> ADP + Orthophosphate + 2-(Formamido)-N1-(5'-phosphoribosyl)acetamidine + L-Glutamate (R04463, EC 6.3.5.3). Catalysed by phosphoribosylformylglycinamidine synthase: 112180870.
5) 2-(Formamido)-N1-(5'-phosphoribosyl)acetamidine => Aminoimidazole ribotide. ATP + 2-(Formamido)-N1-(5'-phosphoribosyl)acetamidine <=> ADP + Orthophosphate + Aminoimidazole ribotide (R04208, EC 6.3.3.1). Catalysed by phosphoribosylformylglycinamidine cyclo-ligase: 112188430.
6) Aminoimidazole ribotide => 5-Carboxyamino-1-(5-phospho-D-ribosyl)imidazole. Reaction R07404. No gene is listed for this step.
7) 5-Carboxyamino-1-(5-phospho-D-ribosyl)imidazole <=> 1-(5-Phospho-D-ribosyl)-5-amino-4-imidazolecarboxylate. Reaction R07405. No gene is listed for this step.
* Alternative to steps 6-7: Aminoimidazole ribotide <=> 1-(5-Phospho-D-ribosyl)-5-amino-4-imidazolecarboxylate. 1-(5-Phospho-D-ribosyl)-5-amino-4-imidazolecarboxylate <=> Aminoimidazole ribotide + CO2 (R04209, EC 4.1.1.21). Catalysed by phosphoribosylaminoimidazole carboxylase: 112193541.
8) 1-(5-Phospho-D-ribosyl)-5-amino-4-imidazolecarboxylate <=> 1-(5'-Phosphoribosyl)-5-amino-4-(N-succinocarboxamide)-imidazole. ATP + 1-(5-Phospho-D-ribosyl)-5-amino-4-imidazolecarboxylate + L-Aspartate <=> ADP + Orthophosphate + 1-(5'-Phosphoribosyl)-5-amino-4-(N-succinocarboxamide)-imidazole (R04591, EC 6.3.2.6). Catalysed by phosphoribosylaminoimidazole-succinocarboxamide synthase: 112179003, 112194455.
9) 1-(5'-Phosphoribosyl)-5-amino-4-(N-succinocarboxamide)-imidazole <=> 1-(5'-Phosphoribosyl)-5-amino-4-imidazolecarboxamide. 1-(5'-Phosphoribosyl)-5-amino-4-(N-succinocarboxamide)-imidazole <=> Fumarate + 1-(5'-Phosphoribosyl)-5-amino-4-imidazolecarboxamide (R04559, EC 4.3.2.2). Catalysed by adenylosuccinate lyase: 112177309, 112180345.
10) 1-(5'-Phosphoribosyl)-5-amino-4-imidazolecarboxamide => 1-(5'-Phosphoribosyl)-5-formamido-4-imidazolecarboxamide. 10-Formyltetrahydrofolate + 1-(5'-Phosphoribosyl)-5-amino-4-imidazolecarboxamide <=> Tetrahydrofolate + 1-(5'-Phosphoribosyl)-5-formamido-4-imidazolecarboxamide (R04560, EC 2.1.2.3). Catalysed by phosphoribosylaminoimidazolecarboxamide formyltransferase / IMP cyclohydrolase: 112190310.
11) 1-(5'-Phosphoribosyl)-5-formamido-4-imidazolecarboxamide <=> IMP. IMP + H2O <=> 1-(5'-Phosphoribosyl)-5-formamido-4-imidazolecarboxamide (R01127, EC 3.5.4.10). Catalysed by phosphoribosylaminoimidazolecarboxamide formyltransferase / IMP cyclohydrolase: 112190310.

Guanine ribonucleotide biosynthesis, IMP => GDP,GTP (module M00050, complete in this genome):
1) IMP => Xanthosine 5'-phosphate. IMP + NAD+ + H2O <=> Xanthosine 5'-phosphate + NADH + H+ (R01130, EC 1.1.1.205). Catalysed by IMP dehydrogenase: 112202608.
2) Xanthosine 5'-phosphate => GMP. ATP + Xanthosine 5'-phosphate + Ammonia <=> AMP + Diphosphate + GMP (R01230, EC 6.3.5.2). Catalysed by GMP synthase (glutamine-hydrolysing): 112178646. Alternatively: ATP + Xanthosine 5'-phosphate + L-Glutamine + H2O <=> AMP + Diphosphate + GMP + L-Glutamate (R01231, EC 6.3.5.2). Catalysed by GMP synthase (glutamine-hydrolysing): 112178646.
3) GMP <=> GDP. ATP + GMP <=> ADP + GDP (R00332, EC 2.7.4.8). Catalysed by guanylate kinase: 112192550, 112198307.
4) GDP <=> GTP. ATP + GDP <=> ADP + GTP (R00330, EC 2.7.4.6). Catalysed by nucleoside-diphosphate kinase: 112174856, 112177837, 112180953.

Adenine ribonucleotide biosynthesis, IMP => ADP,ATP (module M00049, complete in this genome):
1) IMP => N6-(1,2-Dicarboxyethyl)-AMP. GTP + IMP + L-Aspartate <=> GDP + Orthophosphate + N6-(1,2-Dicarboxyethyl)-AMP (R01135, EC 6.3.4.4). Catalysed by adenylosuccinate synthase: 112176165, 112177264.
2) N6-(1,2-Dicarboxyethyl)-AMP => AMP. N6-(1,2-Dicarboxyethyl)-AMP <=> Fumarate + AMP (R01083, EC 4.3.2.2). Catalysed by adenylosuccinate lyase: 112177309, 112180345.
3) AMP <=> ADP. ATP + AMP <=> 2 ADP (R00127, EC 2.7.4.3). Catalysed by adenylate kinase: 112177099, 112178746, 112179761, 112182502, 112184884, 112187029, 112192620, 112202878; adenylate kinase: 112175226.
4) ADP <=> ATP. ATP + NDP <=> ADP + Nucleoside triphosphate (R00331, EC 2.7.4.6). Catalysed by nucleoside-diphosphate kinase: 112174856, 112177837, 112180953.

Deoxyribonucleotide biosynthesis, ADP/GDP/CDP/UDP => dATP/dGTP/dCTP/dUTP (module M00053, complete in this genome):
1) ADP => dADP. dADP + Thioredoxin disulfide + H2O <=> Thioredoxin + ADP (R02017, EC 1.17.4.1). Catalysed by ribonucleoside-diphosphate reductase subunit M1: 112187790; ribonucleoside-diphosphate reductase subunit M2: 112186305, 112196642.
2) dADP <=> dATP. ATP + dADP <=> ADP + dATP (R01137, EC 2.7.4.6). Catalysed by nucleoside-diphosphate kinase: 112174856, 112177837, 112180953.
3) New starting compound: GDP => dGDP. dGDP + Thioredoxin disulfide + H2O <=> GDP + Thioredoxin (R02019, EC 1.17.4.1). Catalysed by ribonucleoside-diphosphate reductase subunit M1: 112187790; ribonucleoside-diphosphate reductase subunit M2: 112186305, 112196642.
4) dGDP <=> dGTP. ATP + dGDP <=> ADP + dGTP (R01857, EC 2.7.4.6). Catalysed by nucleoside-diphosphate kinase: 112174856, 112177837, 112180953.
5) New starting compound: CDP => dCDP. dCDP + Thioredoxin disulfide + H2O <=> Thioredoxin + CDP (R02024, EC 1.17.4.1). Catalysed by ribonucleoside-diphosphate reductase subunit M1: 112187790; ribonucleoside-diphosphate reductase subunit M2: 112186305, 112196642.
6) dCDP => dCTP. ATP + dCDP <=> ADP + dCTP (R02326, EC 2.7.4.6). Catalysed by nucleoside-diphosphate kinase: 112174856, 112177837, 112180953.
7) New starting compound: UDP => dUDP. dUDP + Thioredoxin disulfide + H2O <=> Thioredoxin + UDP (R02018, EC 1.17.4.1). Catalysed by ribonucleoside-diphosphate reductase subunit M1: 112187790; ribonucleoside-diphosphate reductase subunit M2: 112186305, 112196642.
8) dUDP => dUTP. ATP + dUDP <=> ADP + dUTP (R02331, EC 2.7.4.6). Catalysed by nucleoside-diphosphate kinase: 112174856, 112177837, 112180953.

Adenine ribonucleotide degradation, AMP => Urate (module M00958, partly present):
1) AMP => IMP. AMP + H2O <=> IMP + Ammonia (R00181, EC 3.5.4.6). Catalysed by AMP deaminase: 112192742, 112200266.
2) IMP => Inosine. IMP + H2O <=> Inosine + Orthophosphate (R01126, EC 3.1.3.5). Catalysed by 5'/3'-nucleotidase: 112186984, 112190676, 112199924.
3) From the substrate of step 1: AMP => Adenosine. AMP + H2O <=> Adenosine + Orthophosphate (R00183, EC 3.1.3.5). Catalysed by 5'/3'-nucleotidase: 112186984, 112190676, 112199924.
4) Adenosine => Inosine. Reaction R01560. No gene is listed for this step.
5) Inosine <=> Hypoxanthine. Reaction R01863. No gene is listed for this step.
6) Hypoxanthine => Xanthine. Hypoxanthine + NAD+ + H2O <=> Xanthine + NADH + H+ (R01768, EC 1.17.1.4). Catalysed by xanthine dehydrogenase/oxidase: 112202499. Alternatively: Hypoxanthine + Oxygen + H2O <=> Xanthine + Hydrogen peroxide (R01769, EC 1.17.3.2). Catalysed by xanthine dehydrogenase/oxidase: 112202499.
7) Xanthine => Urate. Xanthine + NAD+ + H2O <=> Urate + NADH + H+ (R02103, EC 1.17.1.4). Catalysed by xanthine dehydrogenase/oxidase: 112202499. Alternatively: Xanthine + H2O + Oxygen <=> Urate + Hydrogen peroxide (R02107, EC 1.17.3.2). Catalysed by xanthine dehydrogenase/oxidase: 112202499.

Purine degradation, xanthine => urea (module M00546, partly present):
1) Xanthine => Urate. Reaction R02103 (112202499), as in step 7 of module M00958. Alternatively: Reaction R02107 (112202499), as in step 7 of module M00958.
2) Urate => 5-Hydroxyisourate. Urate + Oxygen + H2O <=> 5-Hydroxyisourate + Hydrogen peroxide (R02106, EC 1.7.3.3). Catalysed by urate oxidase: 112189051, 112189060.
3) 5-Hydroxyisourate => 5-Hydroxy-2-oxo-4-ureido-2,5-dihydro-1H-imidazole-5-carboxylate. 5-Hydroxyisourate + H2O <=> 5-Hydroxy-2-oxo-4-ureido-2,5-dihydro-1H-imidazole-5-carboxylate (R06601, EC 3.5.2.17). Catalysed by 5-hydroxyisourate hydrolase / 2-oxo-4-hydroxy-4-carboxy-5-ureidoimidazoline decarboxylase: 112175501.
4) 5-Hydroxy-2-oxo-4-ureido-2,5-dihydro-1H-imidazole-5-carboxylate => (S)-Allantoin. 5-Hydroxy-2-oxo-4-ureido-2,5-dihydro-1H-imidazole-5-carboxylate <=> (S)-Allantoin + CO2 (R06604, EC 4.1.1.97). Catalysed by 5-hydroxyisourate hydrolase / 2-oxo-4-hydroxy-4-carboxy-5-ureidoimidazoline decarboxylase: 112175501.
5) (S)-Allantoin <=> Allantoate. (S)-Allantoin + H2O <=> Allantoate (R02425, EC 3.5.2.5). Catalysed by allantoinase: 112202113.
6) Allantoate <=> Urea. Reaction R02422. No gene is listed for this step.

Further reactions:
* GMP => Guanosine. GMP + H2O <=> Guanosine + Orthophosphate (R01227, EC 3.1.3.5). Catalysed by 5'/3'-nucleotidase: 112186984, 112190676, 112199924.
* D-Ribose 5-phosphate => 5-Phospho-alpha-D-ribose 1-diphosphate. ATP + D-Ribose 5-phosphate <=> AMP + 5-Phospho-alpha-D-ribose 1-diphosphate (R01049, EC 2.7.6.1). Catalysed by ribose-phosphate pyrophosphokinase: 112174601, 112179402.
* 1-(5'-Phosphoribosyl)-5-amino-4-imidazolecarboxamide <=> 5-Amino-4-imidazolecarboxyamide. 1-(5'-Phosphoribosyl)-5-amino-4-imidazolecarboxamide + Diphosphate <=> 5-Amino-4-imidazolecarboxyamide + 5-Phospho-alpha-D-ribose 1-diphosphate (R04378, EC 2.4.2.7). Catalysed by adenine phosphoribosyltransferase: 112172840, 112173060, 112175853.
* Hypoxanthine => IMP. IMP + Diphosphate <=> Hypoxanthine + 5-Phospho-alpha-D-ribose 1-diphosphate (R01132, EC 2.4.2.8). Catalysed by hypoxanthine phosphoribosyltransferase: 112172993.
* dAMP <=> dADP. ATP + dAMP <=> ADP + dADP (R01547, EC 2.7.4.3). Catalysed by adenylate kinase: 112177099, 112178746, 112179761, 112182502, 112184884, 112187029, 112192620, 112202878; adenylate kinase: 112175226.
* dAMP <=> Deoxyadenosine. dAMP + H2O <=> Deoxyadenosine + Orthophosphate (R02088, EC 3.1.3.5, 3.1.3.89). Catalysed by 5'/3'-nucleotidase: 112186984, 112190676, 112199924; 5'-deoxynucleotidase: 112197841, 112198195.
* Adenine => 8-Hydroxyadenine. Adenine + NAD+ + H2O <=> 8-Hydroxyadenine + NADH + H+ (R12987, EC 1.17.1.4). Catalysed by xanthine dehydrogenase/oxidase: 112202499.
* 8-Hydroxyadenine => 2,8-Dihydroxyadenine. 8-Hydroxyadenine + NAD+ + H2O <=> 2,8-Dihydroxyadenine + NADH + H+ (R12988, EC 1.17.1.4). Catalysed by xanthine dehydrogenase/oxidase: 112202499.
* 8-Hydroxyadenine => 2,8-Dihydroxyadenine. 8-Hydroxyadenine + H2O + Oxygen <=> 2,8-Dihydroxyadenine + Hydrogen peroxide (R12990, EC 1.17.3.2). Catalysed by xanthine dehydrogenase/oxidase: 112202499.
* Adenine => 8-Hydroxyadenine. Adenine + H2O + Oxygen <=> 8-Hydroxyadenine + Hydrogen peroxide (R12989, EC 1.17.3.2). Catalysed by xanthine dehydrogenase/oxidase: 112202499.
* AMP <=> Adenine. AMP + Diphosphate <=> Adenine + 5-Phospho-alpha-D-ribose 1-diphosphate (R00190, EC 2.4.2.7). Catalysed by adenine phosphoribosyltransferase: 112172840, 112173060, 112175853.
* Adenosine <=> AMP. ATP + Adenosine <=> ADP + AMP (R00185, EC 2.7.1.20). Catalysed by adenosine kinase: 112189517, 112191819.
* Xanthine => Xanthosine 5'-phosphate. Xanthosine 5'-phosphate + Diphosphate <=> Xanthine + 5-Phospho-alpha-D-ribose 1-diphosphate (R02142, EC 2.4.2.8). Catalysed by hypoxanthine phosphoribosyltransferase: 112172993.
* Xanthosine 5'-phosphate => Xanthosine. Xanthosine 5'-phosphate + H2O <=> Xanthosine + Orthophosphate (R02719, EC 3.1.3.5). Catalysed by 5'/3'-nucleotidase: 112186984, 112190676, 112199924.
* Allantoate => (S)-Ureidoglycine. Allantoate + H2O <=> (S)-Ureidoglycine + Ammonia + CO2 (R02423, EC 3.5.3.9). Catalysed by allantoate deiminase: 112165690, 112166467, 112177994, 112182030, 112198335.
* (S)-Ureidoglycine => (S)-Ureidoglycolate. (S)-Ureidoglycine + H2O <=> (S)-Ureidoglycolate + Ammonia (R05554, EC 3.5.3.26). Catalysed by (S)-ureidoglycine aminohydrolase: 112180629.
* (S)-Ureidoglycolate <=> Ammonia + CO2 + Glyoxylate. (S)-Ureidoglycolate + H2O <=> Glyoxylate + 2 Ammonia + CO2 (R00469, EC 3.5.1.116). Catalysed by ureidoglycolate amidohydrolase: 112196053, 112199002.
* Urea => HCO3- + Ammonia. Urea + 2 H2O <=> HCO3- + 2 Ammonia (R13420, EC 3.5.1.5). Catalysed by urease: 112197273.
* ADP => AMP. ADP + H2O <=> AMP + Orthophosphate (R00122, EC 3.6.1.5). Catalysed by apyrase: 112168464, 112197346; apyrase: 112192862.
* P1,P4-Bis(5'-adenosyl)tetraphosphate => ATP. P1,P4-Bis(5'-adenosyl)tetraphosphate + H2O <=> ATP + AMP (R00184, EC 3.6.1.17). Catalysed by bis(5'-nucleosidyl)-tetraphosphatase: 112195818.
* ATP => ADP. ATP + H2O <=> ADP + Orthophosphate (R00086, EC 3.6.1.15, 3.6.1.5). Catalysed by apyrase: 112168464, 112197346; nucleoside-triphosphatase: 112166497, 112183514, 112187070; apyrase: 112192862.
* ATP => AMP. ATP + H2O <=> AMP + Diphosphate (R00087, EC 3.6.1.9). Catalysed by ectonucleotide pyrophosphatase/phosphodiesterase family member 1/3: 112186752, 112187622.
* Guanine => GMP. GMP + Diphosphate <=> Guanine + 5-Phospho-alpha-D-ribose 1-diphosphate (R01229, EC 2.4.2.8). Catalysed by hypoxanthine phosphoribosyltransferase: 112172993.
* Guanosine => Xanthosine. Guanosine + H2O <=> Xanthosine + Ammonia (R02145, EC 3.5.4.15). Catalysed by guanosine deaminase: 112191684.
* GDP => GMP. GDP + H2O <=> GMP + Orthophosphate (R00328, EC 3.6.1.5). Catalysed by apyrase: 112168464, 112197346; apyrase: 112192862.
* dGTP => dGMP. dGTP + H2O <=> dGMP + Diphosphate (R01855, EC 3.6.1.-). Catalysed by XTP/dITP diphosphohydrolase: 112195906, 112203549.
* dGMP <=> Deoxyguanosine. dGMP + H2O <=> Deoxyguanosine + Orthophosphate (R01968, EC 3.1.3.5, 3.1.3.89). Catalysed by 5'/3'-nucleotidase: 112186984, 112190676, 112199924; 5'-deoxynucleotidase: 112197841, 112198195.
* dGMP <=> dGDP. ATP + dGMP <=> ADP + dGDP (R02090, EC 2.7.4.8). Catalysed by guanylate kinase: 112192550, 112198307.
* N6-Succino-2-amino-2'-deoxyadenylate => dZMP. N6-Succino-2-amino-2'-deoxyadenylate <=> dZMP + Fumarate (R12851, EC 4.3.2.2). Catalysed by adenylosuccinate lyase: 112177309, 112180345.
* dZMP => dZDP. dZMP + ATP <=> dZDP + ADP (R12852, EC 2.7.4.8). Catalysed by guanylate kinase: 112192550, 112198307.
* dZDP => dZTP. dZDP + ATP <=> dZTP + ADP (R12853, EC 2.7.4.6). Catalysed by nucleoside-diphosphate kinase: 112174856, 112177837, 112180953.
* GTP => GDP. GTP + H2O <=> GDP + Orthophosphate (R00335, EC 3.6.1.5). Catalysed by apyrase: 112168464, 112197346; apyrase: 112192862.
* GTP => GMP. GTP + H2O <=> GMP + Diphosphate (R00426, EC 3.6.1.9). Catalysed by ectonucleotide pyrophosphatase/phosphodiesterase family member 1/3: 112186752, 112187622.
* GTP => Guanosine 3'-diphosphate 5'-triphosphate. ATP + GTP <=> AMP + Guanosine 3'-diphosphate 5'-triphosphate (R00429, EC 2.7.6.5). Catalysed by GTP pyrophosphokinase: 112172304, 112183818, 112200631.
* Guanosine 3'-diphosphate 5'-triphosphate <=> Guanosine 3',5'-bis(diphosphate). Guanosine 3'-diphosphate 5'-triphosphate + H2O <=> Guanosine 3',5'-bis(diphosphate) + Orthophosphate (R03409, EC 3.6.1.11). Catalysed by exopolyphosphatase: 112166729.
* GTP => 3',5'-Cyclic GMP. GTP <=> 3',5'-Cyclic GMP + Diphosphate (R00434, EC 4.6.1.2). Catalysed by phytosulfokine receptor 1: 112197183; leucine-rich repeat receptor-like protein kinase PEPR: 112190227; guanylate cyclase: 112170609.
* GTP => P1,P4-Bis(5'-guanosyl) tetraphosphate. P1,P4-Bis(5'-guanosyl) tetraphosphate + H2O <=> GTP + GMP (R01232, EC 3.6.1.17). Catalysed by bis(5'-nucleosidyl)-tetraphosphatase: 112195818.
* P1,P3-Bis(5'-adenosyl) triphosphate => ADP. P1,P3-Bis(5'-adenosyl) triphosphate + H2O <=> ADP + AMP (R00187, EC 3.6.1.29). Catalysed by bis(5'-adenosyl)-triphosphatase: 112166946, 112166947.
* ITP => IDP. ITP + H2O <=> IDP + Orthophosphate (R00719, EC 3.6.1.5). Catalysed by apyrase: 112168464, 112197346; apyrase: 112192862.
* IDP <=> ITP. ATP + IDP <=> ADP + ITP (R00722, EC 2.7.4.6). Catalysed by nucleoside-diphosphate kinase: 112174856, 112177837, 112180953.
* ITP => IMP. ITP + H2O <=> IMP + Diphosphate (R00720, EC 3.6.1.66). Catalysed by XTP/dITP diphosphohydrolase: 112195906, 112203549.
* IDP => IMP. IDP + H2O <=> IMP + Orthophosphate (R00961, EC 3.6.1.5). Catalysed by apyrase: 112168464, 112197346; apyrase: 112192862.
* ADP-ribose => D-Ribose 5-phosphate. ADP-ribose + H2O <=> AMP + D-Ribose 5-phosphate (R01054, EC 3.6.1.13, 3.6.1.53). Catalysed by manganese-dependent ADP-ribose/CDP-alcohol diphosphatase: 112175288; ADP-ribose/FAD diphosphatase: 112193132; ADP-ribose/NAD+ diphosphatase: 112166689, 112184928, 112189073, 112201348, 112202300.
* ADP-ribose => alpha-D-Ribose 1-phosphate. ADP-ribose + H2O <=> alpha-D-Ribose 1-phosphate + AMP (R01885, EC 3.6.1.21). Catalysed by ADP-sugar diphosphatase: 112173207, 112173229, 112175345, 112181382, 112197565.
* alpha-D-Ribose 1-phosphate <=> D-Ribose 5-phosphate (R01057, EC 5.4.2.2). Catalysed by phosphoglucomutase: 112168892, 112197974.
* P1,P4-Bis(5'-xanthosyl) tetraphosphate => XTP. P1,P4-Bis(5'-xanthosyl) tetraphosphate + H2O <=> XTP + Xanthosine 5'-phosphate (R02805, EC 3.6.1.17). Catalysed by bis(5'-nucleosidyl)-tetraphosphatase: 112195818.
* XTP => Xanthosine 5'-phosphate. XTP + H2O <=> Xanthosine 5'-phosphate + Diphosphate (R02720, EC 3.6.1.66). Catalysed by XTP/dITP diphosphohydrolase: 112195906, 112203549.
* dIDP <=> dITP. ATP + dIDP <=> ADP + dITP (R03530, EC 2.7.4.6). Catalysed by nucleoside-diphosphate kinase: 112174856, 112177837, 112180953.
* dITP => 2'-Deoxyinosine 5'-phosphate. dITP + H2O <=> 2'-Deoxyinosine 5'-phosphate + Diphosphate (R03531, EC 3.6.1.66). Catalysed by XTP/dITP diphosphohydrolase: 112195906, 112203549.
* 3'-AMP => Adenosine. 3'-AMP + H2O <=> Adenosine + Orthophosphate (R01562, EC 3.1.3.6). Catalysed by 5'/3'-nucleotidase: 112186984, 112190676, 112199924.
* Guanosine 3'-phosphate => Guanosine. Guanosine 3'-phosphate + H2O <=> Guanosine + Orthophosphate (R02148, EC 3.1.3.6). Catalysed by 5'/3'-nucleotidase: 112186984, 112190676, 112199924.
* Sulfate => Adenylyl sulfate. ATP + Sulfate <=> Diphosphate + Adenylyl sulfate (R00529, EC 2.7.7.4). Catalysed by 3'-phosphoadenosine 5'-phosphosulfate synthase: 112169422, 112200387.
* Adenylyl sulfate => 3'-Phosphoadenylyl sulfate. ATP + Adenylyl sulfate <=> ADP + 3'-Phosphoadenylyl sulfate (R00509, EC 2.7.1.25). Catalysed by adenylylsulfate kinase: 112172366, 112187265, 112191629; 3'-phosphoadenosine 5'-phosphosulfate synthase: 112169422, 112200387.

Compounds on the reference map, across all species:
ATP; ADP; CO2; Ammonia; AMP; GDP; Glycine; DNA; GTP; RNA; Glyoxylate; 3'-Phosphoadenylyl sulfate; Adenosine 3',5'-bisphosphate; Sulfate; L-Glutamine; ITP; Urea; IDP; D-Ribose 5-phosphate; 5-Phospho-alpha-D-ribose 1-diphosphate; IMP; dATP; GMP; Adenine; Carbamoyl phosphate; dADP; Oxalate; Adenosine; Adenylyl sulfate; Guanine; Hypoxanthine; dGTP; HCO3-; Inosine; ADP-ribose; Deoxyguanosine; dAMP; dGDP; dGMP; Urate; Xanthine; Guanosine; Allantoate; Deoxyadenosine; 3',5'-Cyclic AMP; (S)-Ureidoglycolate; alpha-D-Ribose 1-phosphate; Xanthosine 5'-phosphate; XTP; Oxalureate; 3',5'-Cyclic GMP; Guanosine 3',5'-bis(diphosphate); P1,P4-Bis(5'-adenosyl)tetraphosphate; P1,P4-Bis(5'-guanosyl) tetraphosphate; dIDP; dITP; 3'-AMP; Oxamate; Xanthosine; (S)-Ureidoglycine; (R)(-)-Allantoin; (S)-Allantoin; 2',3'-Cyclic AMP; N-Formiminoglycine; 5-Phosphoribosylamine; Aminoimidazole ribotide; Adenosine tetraphosphate; Inosine 5'-tetraphosphate; N6-(1,2-Dicarboxyethyl)-AMP; 5'-Phosphoribosylglycinamide; 5-Amino-4-imidazolecarboxyamide; 5'-Phosphoribosyl-N-formylglycinamide; P1,P4-Bis(5'-xanthosyl) tetraphosphate; Guanosine 3'-diphosphate 5'-triphosphate; 2-(Formamido)-N1-(5'-phosphoribosyl)acetamidine; 1-(5'-Phosphoribosyl)-5-amino-4-imidazolecarboxamide; 1-(5'-Phosphoribosyl)-5-formamido-4-imidazolecarboxamide; 1-(5-Phospho-D-ribosyl)-5-amino-4-imidazolecarboxylate; 1-(5'-Phosphoribosyl)-5-amino-4-(N-succinocarboxamide)-imidazole; 5-Aminoimidazole; Deoxyinosine; Urate-3-ribonucleoside; 5-Ureido-4-imidazole carboxylate; 5-Amino-4-imidazole carboxylate; Acetyl adenylate; Guanosine 3'-phosphate; 2',3'-Cyclic GMP; Imidazolone; 2'-Deoxyinosine 5'-phosphate; P1,P3-Bis(5'-adenosyl) triphosphate; 5'-Benzoylphosphoadenosine; 5'-Butyrylphosphoinosine; 5-Hydroxyisourate; 5-Hydroxy-2-oxo-4-ureido-2,5-dihydro-1H-imidazole-5-carboxylate; 5-Carboxyamino-1-(5-phospho-D-ribosyl)imidazole; N6-Succino-2-amino-2'-deoxyadenylate; dZMP; dZDP; dZTP; 8-Hydroxyadenine; 2,8-Dihydroxyadenine

Modules complete in this genome:
* De novo purine biosynthesis, PRPP + glutamine => IMP (M00048)
* Adenine ribonucleotide biosynthesis, IMP => ADP,ATP (M00049)
* Guanine ribonucleotide biosynthesis, IMP => GDP,GTP (M00050)
* Deoxyribonucleotide biosynthesis, ADP/GDP/CDP/UDP => dATP/dGTP/dCTP/dUTP (M00053)
* PRPP biosynthesis, ribose-5P => PRPP (M00005)

Related pathways:
* Pentose phosphate pathway; Arginine biosynthesis; Alanine, aspartate and glutamate metabolism; Glycine, serine and threonine metabolism; Histidine metabolism; Glyoxylate and dicarboxylate metabolism; Thiamine metabolism; Riboflavin metabolism; Folate biosynthesis
